Organism: Cellulomonas cellasea. Proteins placed by automatic annotation (unreviewed entries).

Other members. Genes: CCE01nite_03700 (A0A4Y3KPQ8)

Pathway: acetoin degradation (ketone degradation) in Cellulomonas cellasea.
